Organism: Cotesia chilonis. Proteins placed by automatic annotation (unreviewed entries).

Sub-pathway: AMP from adenosine
Step 1 of 1: adenosine kinase (EC 2.7.1.20). Genes: A0A411G6N0, A0A411G7D3
  adenosine + ATP = AMP + ADP + H(+) [RHEA:20824]

Pathway: AMP biosynthesis via salvage pathway (purine metabolism) in Cotesia chilonis.
